Organism: Streptococcus salivarius K12. Proteins placed by automatic annotation (unreviewed entries).

Sub-pathway: L-seryl-tRNA(Sec) from L-serine and tRNA(Sec)
Step 1 of 1: serine--tRNA ligase (EC 6.1.1.11). Genes: serS (RSSL_00258, J7TWD5)
  tRNA(Ser) + L-serine + ATP = L-seryl-tRNA(Ser) + AMP + diphosphate + H(+) [RHEA:12292]
  tRNA(Sec) + L-serine + ATP = L-seryl-tRNA(Sec) + AMP + diphosphate + H(+) [RHEA:42580]

Pathway: selenocysteinyl-tRNA(Sec) biosynthesis (aminoacyl-trna biosynthesis) in Streptococcus salivarius K12.
